L-kynurenine degradation in Actinomycetospora corticicola

Class: Amino-acid degradation. Proteins placed by automatic annotation (unreviewed entries).

Sub-pathway: L-alanine and anthranilate from L-kynurenine
Step 1 of 1: kynureninase (EC 3.7.1.3). Genes: BJ983_005528 (A0A7Y9J8T3)
  3-hydroxy-L-kynurenine + H2O = 3-hydroxyanthranilate + L-alanine + H(+) [RHEA:25143]
  L-kynurenine + H2O = anthranilate + L-alanine + H(+) [RHEA:16813]
